A KEGG organism pathway
Organism: Klebsiella electrica (Prokaryotes > Bacteria > Enterobacteria > Klebsiella)
Projected from a reference pathway through KEGG orthologs, so not all of it need apply to this organism.

Reaction sequence 1:
1) D-Glucuronate <=> D-Fructuronate (R01482, EC 5.3.1.12). Catalysed by glucuronate isomerase: uxaC_1 (electrica_00577), uxaC_2 (electrica_04459).
2) D-Fructuronate <=> D-Mannonate. D-Mannonate + NAD+ <=> D-Fructuronate + NADH + H+ (R02454, EC 1.1.1.57). Catalysed by fructuronate reductase: por_2 (electrica_02381).
3) D-Mannonate <=> 2-Dehydro-3-deoxy-D-gluconate. D-Mannonate <=> 2-Dehydro-3-deoxy-D-gluconate + H2O (R05606, EC 4.2.1.8). Catalysed by mannonate dehydratase: uxuA_1 (electrica_01537), uxuA_2 (electrica_04458).
4) 2-Dehydro-3-deoxy-D-gluconate <=> 2-Dehydro-3-deoxy-6-phospho-D-gluconate. ATP + 2-Dehydro-3-deoxy-D-gluconate <=> ADP + 2-Dehydro-3-deoxy-6-phospho-D-gluconate (R01541, EC 2.7.1.45). Catalysed by 2-dehydro-3-deoxygluconokinase: kdgK_1 (electrica_00192), ydjH_1 (electrica_00228).
5) 2-Dehydro-3-deoxy-6-phospho-D-gluconate <=> Pyruvate + D-Glyceraldehyde 3-phosphate. 2-Dehydro-3-deoxy-6-phospho-D-gluconate <=> D-Glyceraldehyde 3-phosphate + Pyruvate (R05605, EC 4.1.2.14). Catalysed by 2-dehydro-3-deoxyphosphogluconate aldolase / (4S)-4-hydroxy-2-oxoglutarate aldolase: eda (electrica_01876); 2-dehydro-3-deoxy-phosphogluconate aldolase: electrica_04419.

Reaction sequence 2:
1) D-Galacturonate <=> D-Tagaturonate (R01983, EC 5.3.1.12). Catalysed by glucuronate isomerase: uxaC_1, uxaC_2.
2) D-Tagaturonate => D-Altronate. D-Altronate + NAD+ <=> D-Tagaturonate + NADH + H+ (R02555, EC 1.1.1.58). Catalysed by tagaturonate reductase: uxaB (electrica_02481).
3) D-Altronate => 2-Dehydro-3-deoxy-D-gluconate. D-Altronate <=> 2-Dehydro-3-deoxy-D-gluconate + H2O (R01540, EC 4.2.1.7). Catalysed by altronate hydrolase: uxaA (electrica_00578).
4) 2-Dehydro-3-deoxy-D-gluconate <=> 2-Dehydro-3-deoxy-6-phospho-D-gluconate. Reaction R01541 (kdgK_1, ydjH_1), as in step 4 of reaction sequence 1.
5) 2-Dehydro-3-deoxy-6-phospho-D-gluconate <=> Pyruvate + D-Glyceraldehyde 3-phosphate. Reaction R05605 (eda, electrica_04419), as in step 5 of reaction sequence 1.

Reaction sequence 3 (genes listed for only part of it):
1) Pectin => Pectate. Pectin + n H2O <=> n Methanol + Pectate (R02362, EC 3.1.1.11). Catalysed by pectinesterase: ybhC (electrica_03552).
2) Pectate => Digalacturonate. Pectate + H2O <=> Digalacturonate + Pectate (R02360, EC 3.2.1.15). Catalysed by polygalacturonase: pehA (electrica_01601).
3) Digalacturonate => D-Galacturonate. Reaction R07413. No gene is listed for this step.

Further reactions:
* UDP-glucose <=> UDP-glucuronate. UDP-glucose + H2O + 2 NAD+ <=> UDP-glucuronate + 2 NADH + 2 H+ (R00286, EC 1.1.1.22). Catalysed by UDPglucose 6-dehydrogenase: ugd (electrica_01690).
* D-Xylulose <=> D-Xylulose 5-phosphate. ATP + D-Xylulose <=> ADP + D-Xylulose 5-phosphate (R01639, EC 2.7.1.17). Catalysed by xylulokinase: xylB_1 (electrica_00177), xylB_2 (electrica_01615).
* D-Glucose 1-phosphate => UDP-glucose. UTP + D-Glucose 1-phosphate <=> Diphosphate + UDP-glucose (R00289, EC 2.7.7.9). Catalysed by UTP--glucose-1-phosphate uridylyltransferase: galF (electrica_01661), galU (electrica_02064).
* L-Gulonate <=> D-Fructuronate. L-Gulonate + NAD+ <=> D-Fructuronate + NADH + H+ (R10848, EC 1.1.1.380). Catalysed by L-gulonate 5-dehydrogenase: yjmD (electrica_02379).
* 3-Dehydro-L-gulonate <=> (4R,5S)-4,5,6-Trihydroxy-2,3-dioxohexanoate. 3-Dehydro-L-gulonate + NAD+ <=> (4R,5S)-4,5,6-Trihydroxy-2,3-dioxohexanoate + NADH + H+ (R02637, EC 1.1.1.130). Catalysed by 3-dehydro-L-gulonate 2-dehydrogenase: dlgD (electrica_00162).
* 3-Dehydro-L-gulonate <=> (4R,5S)-4,5,6-Trihydroxy-2,3-dioxohexanoate. 3-Dehydro-L-gulonate + NADP+ <=> (4R,5S)-4,5,6-Trihydroxy-2,3-dioxohexanoate + NADPH + H+ (R02639, EC 1.1.1.130). Catalysed by 3-dehydro-L-gulonate 2-dehydrogenase: dlgD.
* 3-Dehydro-L-gulonate => 3-Dehydro-L-gulonate 6-phosphate. 3-Dehydro-L-gulonate + ATP <=> 3-Dehydro-L-gulonate 6-phosphate + ADP (R07127, EC 2.7.1.53). Catalysed by L-xylulokinase: lyx (electrica_00158).
* 3-Dehydro-L-gulonate 6-phosphate => L-Xylulose 5-phosphate. 3-Dehydro-L-gulonate 6-phosphate + H+ <=> L-Xylulose 5-phosphate + CO2 (R07125, EC 4.1.1.85). Catalysed by 3-dehydro-L-gulonate-6-phosphate decarboxylase: sgbH (electrica_00157), ulaD (electrica_04611).
* L-Xylulose <=> L-Xylulose 5-phosphate. ATP + L-Xylulose <=> ADP + L-Xylulose 5-phosphate (R01901, EC 2.7.1.53). Catalysed by L-xylulokinase: lyx.
* D-Xylonate <=> 2-Dehydro-3-deoxy-D-xylonate. D-Xylonate <=> 2-Dehydro-3-deoxy-D-xylonate + H2O (R02429, EC 4.2.1.82). Catalysed by xylonate dehydratase: ilvD_2 (electrica_04109), ilvD_3 (electrica_04530).
* 2-Dehydro-3-deoxy-D-xylonate <=> Pyruvate. 2-Dehydro-3-deoxy-D-xylonate <=> Pyruvate + Glycolaldehyde (R01782, EC 4.1.2.28). Catalysed by 2-dehydro-3-deoxy-D-pentonate aldolase: yagE_1 (electrica_00307), yagE_2 (electrica_04108), yagE_3 (electrica_04531).
* D-Xylose <=> D-Xylulose (R01432, EC 5.3.1.5). Catalysed by xylose isomerase: xylA_1 (electrica_00176), xylA_2 (electrica_00795), xylA_4 (electrica_04468).
* D-Xylulose <=> D-Lyxose (R01898, EC 5.3.1.15). Catalysed by D-lyxose ketol-isomerase: electrica_00075.
* Pectate => D-Galacturonate. Pectate + H2O <=> D-Galacturonate + Pectate (R01982, EC 3.2.1.15). Catalysed by polygalacturonase: pehA.
* Pectate => 4-(4-Deoxy-alpha-D-gluc-4-enuronosyl)-D-galacturonate. Pectate <=> 4-(4-Deoxy-alpha-D-gluc-4-enuronosyl)-D-galacturonate + Pectate (R02361, EC 4.2.2.9). Catalysed by pectate disaccharide-lyase: pelX (electrica_05046).
* 4-(4-Deoxy-alpha-D-gluc-4-enuronosyl)-D-galacturonate => 5-Dehydro-4-deoxy-D-glucuronate. 4-(4-Deoxy-alpha-D-gluc-4-enuronosyl)-D-galacturonate <=> 2 5-Dehydro-4-deoxy-D-glucuronate (R04382, EC 4.2.2.6). Catalysed by oligogalacturonide lyase: ogl (electrica_00850).
* Digalacturonate => 4-Deoxy-L-threo-hex-4-enopyranuronate. Digalacturonate <=> 4-Deoxy-L-threo-hex-4-enopyranuronate + D-Galacturonate (R13198, EC 4.2.2.6). Catalysed by oligogalacturonide lyase: ogl.
* 4-Deoxy-L-threo-hex-4-enopyranuronate <=> 5-Dehydro-4-deoxy-D-glucuronate (R13196, EC 4.2.99.25). Catalysed by unsaturated pyranuronate lyase: electrica_00861.
* 2-Dehydro-3-deoxy-D-gluconate <=> (4S)-4,6-Dihydroxy-2,5-dioxohexanoate. 2-Dehydro-3-deoxy-D-gluconate + NAD+ <=> (4S)-4,6-Dihydroxy-2,5-dioxohexanoate + NADH + H+ (R01542, EC 1.1.1.127). Catalysed by 2-dehydro-3-deoxy-D-gluconate 5-dehydrogenase: kduD (electrica_00851).
* D-Ribulose 5-phosphate <=> D-Xylulose 5-phosphate (R01529, EC 5.1.3.1). Catalysed by ribulose-phosphate 3-epimerase: rpe (electrica_00346).
* D-Ribulose <=> D-Ribulose 5-phosphate. ATP + D-Ribulose <=> ADP + D-Ribulose 5-phosphate (R01526, EC 2.7.1.16, 2.7.1.47). Catalysed by L-ribulokinase: araB_3 (electrica_04273); D-ribulokinase: araB_2 (electrica_01610).
* L-Arabinose <=> L-Ribulose (R01761, EC 5.3.1.4). Catalysed by L-arabinose isomerase: araA (electrica_04274).
* L-Ribulose <=> L-Ribulose 5-phosphate. ATP + L-Ribulose <=> ADP + L-Ribulose 5-phosphate (R02439, EC 2.7.1.16). Catalysed by L-ribulokinase: araB_3.
* L-Ribulose 5-phosphate <=> L-Xylulose 5-phosphate (R03244, EC 5.1.3.22). Catalysed by L-ribulose-5-phosphate 3-epimerase: ulaE_1 (electrica_00156), ulaE_2 (electrica_04610).
* L-Ribulose 5-phosphate <=> D-Xylulose 5-phosphate (R05850, EC 5.1.3.4). Catalysed by L-ribulose-5-phosphate 4-epimerase: sgbE (electrica_00155), araD (electrica_04275), ulaF (electrica_04609).
* Ribitol <=> D-Ribulose. Ribitol + NAD+ <=> D-Ribulose + NADH + H+ (R01895, EC 1.1.1.56). Catalysed by ribitol 2-dehydrogenase: rbtD (electrica_01611).
* D-Arabitol <=> D-Xylulose. D-Arabitol + NAD+ <=> D-Xylulose + NADH + H+ (R05604, EC 1.1.1.11). Catalysed by D-arabinitol 4-dehydrogenase: mtlK (electrica_01614).

This pathway is Pentose and glucuronate interconversions - Klebsiella electrica.
KEGG pathway ree00040
Class: Metabolism > Carbohydrate metabolism

Modules complete in this genome:
* Glucuronate degradation, glucuronate => pyruvate + glyceraldehyde-3P (M00061)
* Galacturonate degradation, bacteria, galacturonate => pyruvate + glyceraldehyde-3P (M00631)
